RNA polymerase - Candidatus Cloacimonas acidaminovorans
KEGG pathway caci03020
Organism: Candidatus Cloacimonas acidaminovorans (Prokaryotes > Bacteria > Cloacimonadota > Cloacimonas)
Projected from a reference pathway through KEGG orthologs, so not all of it need apply to this organism.
Class: Genetic Information Processing > Transcription

Genes:
* rpoB (CLOAM0456): RNA polymerase, beta subunit [K03043; EC 2.7.7.6]
* rpoC (CLOAM0455): RNA polymerase, beta' subunit; binds Zn(II) [K03046; EC 2.7.7.6]
* rpoA (CLOAM1113): DNA-directed RNA polymerase alpha chain (RNAP alpha subunit) (Transcriptase alpha chain) (RNA polymerase alpha subunit) [K03040; EC 2.7.7.6]
